Pathway: Exopolysaccharide biosynthesis - Parasedimentitalea marina
KEGG pathway sedi00543
Organism: Parasedimentitalea marina (Prokaryotes > Bacteria > Alphaproteobacteria > Parasedimentitalea)
Projected from a reference pathway through KEGG orthologs, so not all of it need apply to this organism.
Class: Metabolism > Glycan biosynthesis and metabolism

[Genes]
  EBB79_11215: serine acetyltransferase [K00640; EC 2.3.1.30]
  cysE (EBB79_12140): serine O-acetyltransferase [K00640; EC 2.3.1.30]
  EBB79_16555: sugar transferase [K16566]
